Pathway: Ribosome - Brevundimonas vesicularis
KEGG pathway bvc03010
Organism: Brevundimonas vesicularis (Prokaryotes > Bacteria > Alphaproteobacteria > Brevundimonas)
Derived from the reference map by orthology, which does not show that the pathway is active here.
Class: Genetic Information Processing > Translation

Genes
- CEP68_04910: 30S ribosomal protein S1 [K02945]
- rpsB (CEP68_00305): 30S ribosomal protein S2 [K02967]
- CEP68_01275: 30S ribosomal protein S3 [K02982]
- CEP68_04265: 30S ribosomal protein S4 [K02986]
- CEP68_01220: 30S ribosomal protein S5 [K02988]
- CEP68_01420: 30S ribosomal protein S6 [K02990]
- CEP68_15030: 30S ribosomal protein S7 [K02992]
- CEP68_01235: 30S ribosomal protein S8 [K02994]
- CEP68_16880: 30S ribosomal protein S9 [K02996]
- CEP68_01310: 30S ribosomal protein S10 [K02946]
- CEP68_01185: 30S ribosomal protein S11 [K02948]
- CEP68_15025: 30S ribosomal protein S12 [K02950]
- CEP68_01190: 30S ribosomal protein S13 [K02952]
- CEP68_01240: 30S ribosomal protein S14 [K02954]
- CEP68_08120: 30S ribosomal protein S15 [K02956]
- CEP68_10130: 30S ribosomal protein S16 [K02959]
- CEP68_01260: 30S ribosomal protein S17 [K02961]
- rpsR (CEP68_01425): 30S ribosomal protein S18 [K02963]
- CEP68_01285: 30S ribosomal protein S19 [K02965]
- CEP68_10665: 30S ribosomal protein S20 [K02968]
- rpsU (CEP68_13695): 30S ribosomal protein S21 [K02970]
- CEP68_14510: 50S ribosomal protein L1 [K02863]
- CEP68_01290: 50S ribosomal protein L2 [K02886]
- CEP68_01305: 50S ribosomal protein L3 [K02906]
- CEP68_01300: 50S ribosomal protein L4 [K02926]
- CEP68_01245: 50S ribosomal protein L5 [K02931]
- CEP68_01230: 50S ribosomal protein L6 [K02933]
- CEP68_14545: 50S ribosomal protein L7/L12 [K02935]
- CEP68_01430: 50S ribosomal protein L9 [K02939]
- CEP68_14540: 50S ribosomal protein L10 [K02864]
- rplK (CEP68_14505): 50S ribosomal protein L11 [K02867]
- CEP68_16885: 50S ribosomal protein L13 [K02871]
- CEP68_01255: 50S ribosomal protein L14 [K02874]
- CEP68_01210: 50S ribosomal protein L15 [K02876]
- CEP68_01270: 50S ribosomal protein L16 [K02878]
- CEP68_01175: 50S ribosomal protein L17 [K02879]
- CEP68_01225: 50S ribosomal protein L18 [K02881]
- CEP68_09380: 50S ribosomal protein L19 [K02884]
- CEP68_05300: 50S ribosomal protein L20 [K02887]
- rplU (CEP68_05635): 50S ribosomal protein L21 [K02888]
- CEP68_01280: 50S ribosomal protein L22 [K02890]
- CEP68_01295: 50S ribosomal protein L23 [K02892]
- CEP68_01250: 50S ribosomal protein L24 [K02895]
- CEP68_13615: 50S ribosomal protein L25 [K02897]
- CEP68_05630: 50S ribosomal protein L27 [K02899]
- CEP68_10795: 50S ribosomal protein L28 [K02902]
- CEP68_01265: 50S ribosomal protein L29 [K02904]
- CEP68_01215: 50S ribosomal protein L30 [K02907]
- CEP68_13770: 50S ribosomal protein L31 [K02909]
- CEP68_16190: 50S ribosomal protein L32 [K02911]
- rpmG (CEP68_14275): 50S ribosomal protein L33 [K02913]
- CEP68_09530: 50S ribosomal protein L34 [K02914]
- CEP68_05305: 50S ribosomal protein L35 [K02916]
- CEP68_13485: 50S ribosomal protein L36 [K02919]
- CEP68_08665: 16S ribosomal RNA [K01977]
- CEP68_13030: 16S ribosomal RNA [K01977]
- CEP68_08680: 23S ribosomal RNA [K01980]
- CEP68_13045: 23S ribosomal RNA [K01980]
- rrf (CEP68_08685): 5S ribosomal RNA [K01985]
- rrf (CEP68_13050): 5S ribosomal RNA [K01985]
